Pathway: Mycolic acid biosynthesis - Sulfurimonas paralvinellae
KEGG pathway spal00074
Organism: Sulfurimonas paralvinellae (Prokaryotes > Bacteria > Campylobacterota > Sulfurimonas)
Projected from a reference pathway through KEGG orthologs, so not all of it need apply to this organism.
Class: Metabolism > Lipid metabolism

Reactions:
Malonyl-CoA + Acyl-carrier protein => Malonyl-[acyl-carrier protein]. Malonyl-CoA + Acyl-carrier protein <=> CoA + Malonyl-[acyl-carrier protein] (R01626, EC 2.3.1.39). Catalysed by [acyl-carrier-protein] S-malonyltransferase: fabD (FM071_03265).
Apo-[acyl-carrier protein] => Acyl-carrier protein. CoA + Apo-[acyl-carrier protein] <=> Adenosine 3',5'-bisphosphate + Acyl-carrier protein (R01625, EC 2.7.8.7). Catalysed by holo-[acyl-carrier protein] synthase: FM071_06810.

Other genes on the map:
acpP (FM071_02085): acyl carrier protein [K02078]
